Organism: Solanum lycopersicum
Source: MapMan bin assignment (PLAZA 5.0)

Genes assigned to this bin (1):
- LOC101267407 (3'(2'),5'-bisphosphate nucleotidase 1)

MapMan bin: Multi-process regulation > phosphatidylinositol and inositol phosphate system > degradation > inositol-polyphosphate 1-phosphatase (SAL)
Identifier: 27.5.2.3
Parent bin: Multi-process regulation > phosphatidylinositol and inositol phosphate system > degradation
